linoleate biosynthesis I (plants)

Organism: Coccomyxa subellipsoidea C-169
Source: CsubellipsoideaCyc 1.0 (computationally predicted pathway/genome database)

Identifier: PWY-5995
Pathway class: Linoleate Biosynthesis
Linked pathways: oleoyl-CoA -> oleate biosynthesis I (plants); a [glycerolipid]-linoleate -> α-linolenate biosynthesis I (plants and red algae)
Evidence: curator inference

Summary:
Supporting evidence for this pathway in Coccomyxa subellipsoidea C-169: This pathway is on the list of Ubiquitous Plant Pathways, which includes pathways that are thought to be present in all or most land plants. 

Summary from MetaCyc:

General Background

linoleate is a polyunsaturated fatty acid that is abundant in many vegetable oils, especially safflower and sunflower oils. It is an essential dietary requirement for all mammals, that lack the Δ12 desaturase that produces it. A few animals are able to synthesize linoleate, as described in linoleate biosynthesis II (animals).

Linoleate is an ω-6 fatty acid, referring to the position of the first double bond from the methyl end of the fatty acid.

In all plant tissues, the major glycerolipids are first synthesized using only palmitoyl (16:0) and oleoyl (18:1) acyl groups, the products of plastidic saturated fatty acid synthesis (see palmitate biosynthesis II (bacteria and plants), stearate biosynthesis II (bacteria and plants) and oleate biosynthesis I (plants)). Subsequent desaturation of the fatty acids to the highly unsaturated forms typical of the membranes of plant cells is carried while they are already attached to lipids.

About This Pathway

Most of the oleoyl-[acp] is released from the [acp]-moiety and exported from the plastid to the endoplasmic reticulum (ER), and is converted to oleoyl-CoA in the process by the plastidic acyl-CoA synthetase. The oleoyl-CoA is incorporated into lipids, forming phosphatidylglycerols, diglycerides, and phosphatidylcholines. Further desaturation of the oleoyl groups to linoleoyl groups in the ER occurrs while incorporated into lipids, and is catalyzed by EC 1.14.19.22|, encoded by the AT3G12120 gene.

A smaller portion of the oleoyl-[acp] molecules can be incorporated into phosphatidylglycerols and diglycerides within the chloroplast. In this case, the desaturation to a [glycerolipid]-linoleate occurs by a plastidic desaturase (EC 1.14.19.23), which is encoded by the G-10795 gene. Envelope membranes isolated from chloroplasts of spinach (Spinacia oleracea) could desaturate oleoyl groups in monogalactosyl diacylglycerol to linoleoyl groups. The desaturation required NADPH in combination with ferredoxin, and was also observed with other biosynthetic intermediates such as phosphatidates [PMID 11607123].

Reactions in order:
1. oleoyl-CoA + a glycerolipid => a [glycerolipid]-oleate + coenzyme A (EC 2.3.1.23; RXN-9670)
   no enzyme is linked to this step in the database
2. a [glycerolipid]-oleate + 2 reduced ferredoxin [iron-sulfur] cluster + oxygen + 2 H+ => a [glycerolipid]-linoleate + 2 oxidized ferredoxin [iron-sulfur] cluster + 2 H2O (EC 1.14.19.23; RXN-16036)
   no enzyme is linked to this step in the database
3. a [glycerolipid]-oleate + 2 ferrocytochrome b5 + oxygen + 2 H+ => a [glycerolipid]-linoleate + 2 ferricytochrome b5 + 2 H2O (EC 1.14.19.22; RXN-9669)
   enzyme: oleoyl-lipid 12-desaturase, encoded by 47044; evidence: computational
   follows step 1
4. a [glycerolipid]-linoleate + coenzyme A => linoleoyl-CoA + a glycerolipid (EC 2.3.1.23; RXN-16045)
   no enzyme is linked to this step in the database
   follows step 2

Genes (1): 47044
